# Galactose metabolism - Phlebotomus papatasi
KEGG pathway ppap00052
Organism: Phlebotomus papatasi (Eukaryotes > Animals > Insects > Diptera)
Derived from the reference map by orthology, which does not show that the pathway is active here.
Only part of this genome's gene assignments is listed here.
Class: Metabolism > Carbohydrate metabolism

Galactose degradation, Leloir pathway, galactose => alpha-D-glucose-1P (module M00632, complete in this genome):
1. D-Galactose <=> alpha-D-Galactose (R10619, EC 5.1.3.3). Catalysed by aldose 1-epimerase: 129799273.
2. alpha-D-Galactose => alpha-D-Galactose 1-phosphate. ATP + alpha-D-Galactose <=> ADP + alpha-D-Galactose 1-phosphate (R01092, EC 2.7.1.6). Catalysed by galactokinase: 129800005.
3. alpha-D-Galactose 1-phosphate + UDP-glucose <=> UDP-alpha-D-galactose + D-Glucose 1-phosphate. UDP-glucose + alpha-D-Galactose 1-phosphate <=> D-Glucose 1-phosphate + UDP-alpha-D-galactose (R00955, EC 2.7.7.12). Catalysed by UDPglucose--hexose-1-phosphate uridylyltransferase: Galt (129804524).
4. UDP-alpha-D-galactose <=> UDP-glucose. UDP-glucose <=> UDP-alpha-D-galactose (R00291, EC 5.1.3.2). Catalysed by UDP-glucose 4-epimerase: Gale (129803050).

Further reactions:
- D-Galactose <=> Galactitol. D-Galactose + NADH + H+ <=> Galactitol + NAD+ (R01093, EC 1.1.1.21). Catalysed by aldehyde reductase: 129804931.
- D-Tagatose 6-phosphate <=> D-Tagatose 1,6-bisphosphate. D-Tagatose 6-phosphate + ATP <=> D-Tagatose 1,6-bisphosphate + ADP (R03236, EC 2.7.1.11). Catalysed by 6-phosphofructokinase 1: Pfk (129804315).
- D-Tagatose 6-phosphate <=> D-Tagatose 1,6-bisphosphate. CTP + D-Tagatose 6-phosphate <=> CDP + D-Tagatose 1,6-bisphosphate (R03237, EC 2.7.1.11). Catalysed by 6-phosphofructokinase 1: Pfk.
- D-Tagatose 6-phosphate <=> D-Tagatose 1,6-bisphosphate. UTP + D-Tagatose 6-phosphate <=> UDP + D-Tagatose 1,6-bisphosphate (R03238, EC 2.7.1.11). Catalysed by 6-phosphofructokinase 1: Pfk.
- D-Tagatose 6-phosphate <=> D-Tagatose 1,6-bisphosphate. ITP + D-Tagatose 6-phosphate <=> IDP + D-Tagatose 1,6-bisphosphate (R03239, EC 2.7.1.11). Catalysed by 6-phosphofructokinase 1: Pfk.
- D-Galactose <=> Galactitol. D-Galactose + NADPH + H+ <=> Galactitol + NADP+ (R01095, EC 1.1.1.21). Catalysed by aldehyde reductase: 129804931.
- Lactose => alpha-D-Glucose + D-Galactose. Lactose + H2O <=> alpha-D-Glucose + D-Galactose (R01678, EC 3.2.1.23). Catalysed by beta-galactosidase: 129805848.
- alpha-D-Glucose 6-phosphate <=> alpha-D-Glucose. alpha-D-Glucose 6-phosphate + H2O <=> alpha-D-Glucose + Orthophosphate (R01788, EC 3.1.3.9). Catalysed by glucose-6-phosphatase: G6P (129802612).
- Sucrose => D-Glucose + D-Fructose. Sucrose + H2O <=> D-Fructose + D-Glucose (R00801, EC 3.2.1.20). Catalysed by alpha-glucosidase: 129802935, 129802936, 129804605, 129806017; lysosomal alpha-glucosidase: 129799987.
- D-Glucose 1-phosphate <=> UDP-glucose. UTP + D-Glucose 1-phosphate <=> Diphosphate + UDP-glucose (R00289, EC 2.7.7.9). Catalysed by UTP--glucose-1-phosphate uridylyltransferase: UGP (129806711).
- D-Glucose 1-phosphate <=> alpha-D-Glucose 6-phosphate (R00959, EC 5.4.2.2). Catalysed by phosphoglucomutase: Pgm1 (129800822); phosphoglucomutase / phosphopentomutase: Pgm2a (129807051).

Modules complete in this genome:
- Galactose degradation, Leloir pathway, galactose => alpha-D-glucose-1P (M00632)
- UDP-Gal biosynthesis, Gal => UDP-Gal (M00554)
